MapMan bin: Protein modification > phosphorylation > protein serine/threonine phosphatase superfamily > PPM/PP2C Mn/Mg-dependent phosphatase families > clade B phosphatase
Species: Lotus japonicus
Database: MapMan bin assignment (PLAZA 5.0)
Identifier: 18.4.25.2.2
Parent bin: Protein modification > phosphorylation > protein serine/threonine phosphatase superfamily > PPM/PP2C Mn/Mg-dependent phosphatase families

Genes assigned to this bin (2):
- Lj6g0007332
- LjContig00141g0011281
